Organism: Spirodela polyrhiza
Source: MapMan bin assignment (MapMan store resource 545)

Genes assigned to this bin (6):
spipo13g0031100, spipo2g0085300, spipo3g0107200, spipo4g0045600, spipo4g0064300, spipo9g0017000

MapMan bin: Protein modification > phosphorylation > TKL protein kinase superfamily > protein kinase (LRR-XV)
Identifier: 18.4.1.15
Parent bin: Protein modification > phosphorylation > TKL protein kinase superfamily
